One subsystem of EMBL GEMs Pediococcus damnosus TMW 2 1535, a genome-scale metabolic model of Pediococcus damnosus TMW 2 1535: 4 reactions and 2 genes.
The model file names no subsystems; reactions are grouped by the subsystem or pathway that their identifiers have in BiGG, VMH, KEGG or MetaCyc, so a group may be only a fragment of its pathway.

1. DCMP deaminase, EC 3.5.4.12
   DCMP + H+ + H2O <=> DUMP + Ammonium  (cytosol)
   Genes: ADU73_RS00450

2. ITP:cytidine 5'-phosphotransferase, EC 2.7.1.48
   Cytidine + ITP => CMP + H+ + IDP  (cytosol)
   Genes: WP_046871643.1

3. Pyruvate kinase(5), EC 2.7.1.40
   H+ + IDP + Phosphoenolpyruvate => ITP + Pyruvate  (cytosol)

4. Uridine kinase (ITP:Uridine), EC 2.7.1.48
   ITP + Uridine => H+ + IDP + UMP  (cytosol)
   Genes: WP_046871643.1

Genes: ADU73_RS00450, WP_046871643.1

Subsystem: Pyrimidine metabolism